# RNA processing > RNA modification > pseudouridylation > dual-specificity tRNA/rRNA pseudouridine synthase (RluA)

Organism: Digitaria exilis
Source: MapMan bin assignment (PLAZA 5.0)

Genes assigned to this bin (9):
Dexi1B01G0014080, Dexi2A01G0012810, Dexi2B01G0011990, Dexi2B01G0012000, Dexi3A01G0032300, Dexi3B01G0033780, Dexi4A01G0023580, Dexi6A01G0018490, Dexi6B01G0017210

Identifier: 16.5.3.4
Parent bin: RNA processing > RNA modification > pseudouridylation
